A KEGG organism pathway
Organism: Phosphitispora sp. TUW77 (Prokaryotes > Bacteria > Clostridia > Phosphitispora)
Projected from a reference pathway through KEGG orthologs, so not all of it need apply to this organism.
Only part of this genome's gene assignments is listed here.

## Reactions
- Ubiquinone + NADH + H+ => Ubiquinol + NAD+. Ubiquinone + NADH + H+ + 4 H+ <=> Ubiquinol + NAD+ + 4 H+ (R11945, EC 7.1.1.2). Catalysed by NADH-quinone oxidoreductase subunit E: nuoE (ABFY19_02265), nuoE (ABFY19_05040), nuoE (ABFY19_07415); NADH-quinone oxidoreductase subunit H: nuoH (ABFY19_07625); NADH-quinone oxidoreductase subunit K: nuoK (ABFY19_07610); NADH-quinone oxidoreductase subunit L: nuoL (ABFY19_07605); NADH-quinone oxidoreductase subunit N: ABFY19_07595.

## Other genes on the map
- atpB (ABFY19_13240): F-type H+-transporting ATPase subunit a [K02108]
- atpF (ABFY19_13230): F-type H+-transporting ATPase subunit b [K02109]
- atpE (ABFY19_13235): F-type H+-transporting ATPase subunit c [K02110]
- atpA (ABFY19_13220): F-type H+/Na+-transporting ATPase subunit alpha [K02111; EC 7.1.2.2, 7.2.2.1]
- atpD (ABFY19_13210): F-type H+/Na+-transporting ATPase subunit beta [K02112; EC 7.1.2.2, 7.2.2.1]
- atpG (ABFY19_13215): F-type H+-transporting ATPase subunit gamma [K02115]

The pathway described above: Oxidative phosphorylation - Phosphitispora sp. TUW77
KEGG pathway phos00190
Class: Metabolism > Energy metabolism

## Modules complete in this genome
- F-type ATPase, prokaryotes and chloroplasts (M00157)
